Pathway: Fluorobenzoate degradation - Hafnia paralvei
KEGG pathway hpar00364
Organism: Hafnia paralvei (Prokaryotes > Bacteria > Enterobacteria > Hafnia)
The steps and any description are KEGG's general ones. This genome's genes are matched to them by orthology.
Only part of this genome's gene assignments is listed here.
Class: Metabolism > Xenobiotics biodegradation and metabolism

Reactions
- 5-Fluoromuconolactone => 2-Maleylacetate. 5-Fluoromuconolactone + H2O <=> 2-Maleylacetate + Hydrofluoric acid (R08120, EC 3.1.1.45). Catalysed by carboxymethylenebutenolidase: AL518_03565.
- 4-Fluoromuconolactone => 2-Maleylacetate. 4-Fluoromuconolactone + H2O <=> 2-Maleylacetate + Hydrofluoric acid (R08121, EC 3.1.1.45). Catalysed by carboxymethylenebutenolidase: AL518_03565.
